# Bacterial chemotaxis - Salinibacterium sp. dk2585
KEGG pathway sald02030
Organism: Salinibacterium sp. dk2585 (Prokaryotes > Bacteria > Actinomycetota > Salinibacterium)
Derived from the reference map by orthology, which does not show that the pathway is active here.
Class: Cellular Processes > Cell motility

Chemotaxis is the process by which cells sense chemical gradients in their environment and then move towards more favorable conditions. In chemotaxis, events at the receptors control autophosphorylation of the CheA histidine kinase, and the phosphohistidine is the substrate for the response regulator CheY, which catalyzes the transfer of the phosphoryl group to a conserved aspartate. The resulting CheY-P can interact with the switch mechanism in the motor. This interaction causes a change in behavior, such as in direction or speed of rotation of flagella.

Interactions and regulation (reference wiring, genes placed by orthology):
Key: -> activation, -| inhibition, => induced expression, =| repressed expression, --- binding, -+- dissociation, ..> indirect effect, -/- lost interaction, ... state change.
the complex of fliN + FVA74_00425 [fliM] + fliG ..> the complex of FVA74_00415 [motA] + FVA74_00420 [motB]

Genes:
fliG (FVA74_00375): flagellar motor switch protein FliG [K02410]
FVA74_00425: hypothetical protein [K02416]
fliN (FVA74_00430): flagellar motor switch protein FliN [K02417]
FVA74_00415: motility protein A [K02556]
FVA74_00420: OmpA family protein [K02557]

Compounds on the reference map, across all species:
L-Aspartate; Dipeptide; D-Ribose; D-Galactose; Maltose; Serine

Related pathways:
Flagellar assembly
